# Aminobenzoate degradation - Acinetobacter baylyi
KEGG pathway aci00627
Organism: Acinetobacter baylyi (Prokaryotes > Bacteria > other Gammaproteobacteria > Acinetobacter)
Derived from the reference map by orthology, which does not show that the pathway is active here.
Class: Metabolism > Xenobiotics biodegradation and metabolism

## Anthranilate degradation, anthranilate => catechol (module M00637, complete in this genome)
1. Anthranilate => Catechol. Anthranilate + Oxygen + NADH + H+ <=> Catechol + Ammonia + CO2 + NAD+ (R00823, EC 1.14.12.1). Catalysed by anthranilate 1,2-dioxygenase (deaminating, decarboxylating) large subunit: antA (ACIAD2669); anthranilate 1,2-dioxygenase (deaminating, decarboxylating) small subunit: antB (ACIAD2670); anthranilate 1,2-dioxygenase reductase component: antC (ACIAD2671). Alternatively: Anthranilate + Oxygen + NADPH + H+ <=> Catechol + Ammonia + CO2 + NADP+ (R00825, EC 1.14.12.1). Catalysed by anthranilate 1,2-dioxygenase (deaminating, decarboxylating) large subunit: antA; anthranilate 1,2-dioxygenase (deaminating, decarboxylating) small subunit: antB; anthranilate 1,2-dioxygenase reductase component: antC.

## Further reactions
4-Hydroxy-3-methoxy-benzaldehyde => Vanillate. 4-Hydroxy-3-methoxy-benzaldehyde + NAD+ + H2O <=> Vanillate + NADH + H+ (R05699, EC 1.2.1.67). Catalysed by vanillin dehydrogenase: hcaB (ACIAD1725).
Vanillate => 3,4-Dihydroxybenzoate. Vanillate + Oxygen + NADH + H+ <=> 3,4-Dihydroxybenzoate + NAD+ + H2O + Formaldehyde (R05274, EC 1.14.13.82). Catalysed by vanillate monooxygenase: vanA (ACIAD0980); vanillate monooxygenase ferredoxin subunit: vanB (ACIAD0979).
4-Hydroxybenzaldehyde => 4-Hydroxybenzoate. 4-Hydroxybenzaldehyde + NAD+ + H2O <=> 4-Hydroxybenzoate + NADH + H+ (R01293, EC 1.2.1.28). Catalysed by benzaldehyde dehydrogenase (NAD): areC (ACIAD1430).
Links Ferulate and Feruloyl-CoA. Ferulate + CoA + ATP <=> Feruloyl-CoA + Products of ATP breakdown (R05744, EC 6.2.1.34). Catalysed by trans-feruloyl-CoA synthase: hcaC (ACIAD1724).
Benzaldehyde => Benzoate. Benzaldehyde + NAD+ + H2O <=> Benzoate + NADH + H+ (R01419, EC 1.2.1.28). Catalysed by benzaldehyde dehydrogenase (NAD): areC.
Crotonoyl-CoA => (S)-3-Hydroxybutanoyl-CoA. (S)-3-Hydroxybutanoyl-CoA <=> Crotonoyl-CoA + H2O (R03026, EC 4.2.1.17). Catalysed by enoyl-CoA hydratase: ACIAD1608, dcaE (ACIAD1692).
Benzonitrile => Benzamide. Benzonitrile + H2O <=> Benzamide (R05596, EC 4.2.1.84). Catalysed by nitrile hydratase subunit alpha: nthA (ACIAD1616); nitrile hydratase subunit beta: nthB (ACIAD1615).
Benzamide => Benzoate. Benzamide + H2O <=> Benzoate + Ammonia (R05590, EC 3.5.1.4). Catalysed by amidase: amdA (ACIAD1618).

## Other genes on the map
hcaA (ACIAD1726): feruloyl-CoA hydratase/lyase [K18383; EC 4.1.2.61]

## Modules complete in this genome
Anthranilate degradation, anthranilate => catechol (M00637)
